One subsystem of EMBL GEMs Kitasatospora mediocidica KCTC 9733, a genome-scale metabolic model of Kitasatospora mediocidica KCTC 9733: 126 reactions and 127 genes.
The model file names no subsystems; reactions are grouped by the subsystem or pathway that their identifiers have in BiGG, VMH, KEGG or MetaCyc, so a group may be only a fragment of its pathway.

1. 5'-deoxyadenosine nuclosidase
   5'-Deoxyadenosine + H2O -> 5'-deoxyribose + Adenine  (cytosol)

2. Acyl-carrier protein synthase, EC 2.7.8.7
   Apoprotein + CoA -> Acyl carrier protein + H+ + Adenosine 3',5'-bisphosphate  (cytosol)
   Genes: WP_035795662.1 or WP_035800884.1 or WP_051966302.1 or WP_083974900.1

3. 4-aminobenzoate synthase, EC 4.1.3.38
   4-amino-4-deoxychorismate -> 4-Aminobenzoate + H+ + Pyruvate  (cytosol)
   Genes: WP_051966444.1

4. Dihydropteroate synthase, EC 2.5.1.15
   4-Aminobenzoate + 6-hydroxymethyl-dihydropterin pyrophosphate -> Dihydropteroate + Diphosphate  (cytosol)
   Genes: WP_035801814.1 or WP_051967123.1

5. Dihydrofolate synthase, EC 6.3.2.17
   ATP + Dihydropteroate + L-Glutamate -> ADP + 7,8-Dihydrofolate + H+ + Phosphate  (cytosol)
   Genes: WP_083975808.1

6. Dihydrofolate reductase, EC 1.5.1.3
   7,8-Dihydrofolate + H+ + NADPH <-> NADP+ + 5,6,7,8-Tetrahydrofolate  (cytosol)
   Genes: WP_035802305.1

7. 1-deoxy-D-xylulose 5-phosphate synthase, EC 2.2.1.7
   Glyceraldehyde 3-phosphate + H+ + Pyruvate -> CO2 + 1-deoxy-D-xylulose 5-phosphate  (cytosol)
   Genes: WP_083974312.1

8. 1-deoxy-D-xylulose reductoisomerase, EC 1.1.1.267
   1-deoxy-D-xylulose 5-phosphate + H+ + NADPH -> 2-C-methyl-D-erythritol 4-phosphate + NADP+  (cytosol)
   Genes: WP_035794028.1

9. 2-C-methyl-D-erythritol 4-phosphate cytidylyltransferase, EC 2.7.7.60
   2-C-methyl-D-erythritol 4-phosphate + CTP + H+ -> 4-(cytidine 5'-diphospho)-2-C-methyl-D-erythritol + Diphosphate  (cytosol)
   Genes: WP_035800496.1

10. 4-(cytidine 5'-diphospho)-2-C-methyl-D-erythritol kinase, EC 2.7.1.148
   4-(cytidine 5'-diphospho)-2-C-methyl-D-erythritol + ATP -> 2-phospho-4-(cytidine 5'-diphospho)-2-C-methyl-D-erythritol + ADP + H+  (cytosol)
   Genes: WP_035798499.1

11. 2-C-methyl-D-erythritol 2,4-cyclodiphosphate synthase, EC 4.6.1.12
   2-phospho-4-(cytidine 5'-diphospho)-2-C-methyl-D-erythritol -> 2-C-methyl-D-erythritol 2,4-cyclodiphosphate + CMP  (cytosol)
   Genes: WP_035800499.1

12. 2C-methyl-D-erythritol 2,4 cyclodiphosphate dehydratase
   2-C-methyl-D-erythritol 2,4-cyclodiphosphate + NADH -> 1-hydroxy-2-methyl-2-(E)-butenyl 4-diphosphate + H2O + NAD+  (cytosol)
   Genes: WP_035804455.1

13. 1-hydroxy-2-methyl-2-(E)-butenyl 4-diphosphate reductase (dmpp), EC 1.17.1.2
   H+ + 1-hydroxy-2-methyl-2-(E)-butenyl 4-diphosphate + NADH -> Dimethylallyl diphosphate + H2O + NAD+  (cytosol)
   Genes: WP_035798306.1 or WP_035805361.1

14. Dimethylallyltranstransferase, EC 2.5.1.1
   Dimethylallyl diphosphate + Isopentenyl diphosphate -> Geranyl diphosphate + Diphosphate  (cytosol)
   Genes: WP_035804458.1 or WP_083975801.1

15. Geranyltranstransferase, EC 2.5.1.10
   Geranyl diphosphate + Isopentenyl diphosphate -> Farnesyl diphosphate + Diphosphate  (cytosol)
   Genes: WP_035801562.1 or WP_051967690.1 or WP_083975801.1

16. Heme O synthase, EC 2.5.1.-
   Farnesyl diphosphate + H2O + Protoheme -> Heme O + Diphosphate  (cytosol)

17. Octaprenyl pyrophosphate synthase, EC 2.5.1.90
   Farnesyl diphosphate + 5 Isopentenyl diphosphate -> All-trans-Octaprenyl diphosphate + 5 Diphosphate  (cytosol)
   Genes: WP_035801725.1

18. 1,4-dihydroxy-2-naphthoate octaprenyltransferase, EC 2.5.1.74
   1,4-Dihydroxy-2-naphthoate + H+ + All-trans-Octaprenyl diphosphate -> 2-Demethylmenaquinol 8 + CO2 + Diphosphate  (cytosol)
   Genes: WP_035800731.1 and WP_035800737.1

19. S-adenosylmethione:2-demthylmenaquinole methyltransferase (menaquinone 8), EC 2.1.1.163
   2-Demethylmenaquinol 8 + S-Adenosyl-L-methionine -> S-Adenosyl-L-homocysteine + H+ + Menaquinol 8  (cytosol)
   Genes: WP_035798292.1 or WP_035803186.1

20. Isopentenyl-diphosphate D-isomerase, EC 5.3.3.2
   Isopentenyl diphosphate <-> Dimethylallyl diphosphate  (cytosol)
   Genes: WP_035804469.1 or WP_063772120.1

21. 1-hydroxy-2-methyl-2-(E)-butenyl 4-diphosphate reductase (ipdp), EC 1.17.1.2
   H+ + 1-hydroxy-2-methyl-2-(E)-butenyl 4-diphosphate + NADH -> H2O + Isopentenyl diphosphate + NAD+  (cytosol)
   Genes: WP_035798306.1 or WP_035805361.1

22. Pyridoxine 5'-phosphate synthase
   1-deoxy-D-xylulose 5-phosphate + NAD+ + O-Phospho-4-hydroxy-L-threonine -> CO2 + H+ + 2 H2O + NADH + Pyridoxine 5'-phosphate + Phosphate  (cytosol)

23. Pyridoxine 5'-phosphate oxidase, EC 1.4.3.5
   O2 + Pyridoxine 5'-phosphate -> Hydrogen peroxide + Pyridoxal 5'-phosphate  (cytosol)
   Genes: WP_035801759.1

24. D-alanine transaminase
   D-Alanine + Pyridoxal 5'-phosphate -> Pyridoxamine 5'-phosphate + Pyruvate  (cytosol)
   Genes: WP_035805908.1

25. Hypothetical enyme, EC 3.1.3.74
   H2O + Pyridoxamine 5'-phosphate -> Phosphate + Pyridoxamine  (cytosol)
   Genes: WP_035793587.1

26. Pyridoxamine 5'-phosphate oxidase, EC 1.4.3.5
   H2O + O2 + Pyridoxamine 5'-phosphate -> Hydrogen peroxide + Ammonium + Pyridoxal 5'-phosphate  (cytosol)
   Genes: WP_035801759.1

27. Alanine transaminase
   L-Alanine + Pyridoxal 5'-phosphate -> Pyridoxamine 5'-phosphate + Pyruvate  (cytosol)
   Genes: WP_035805908.1

28. Pyridoxal 5-phosphate phosphatase, EC 3.1.3.74
   H2O + Pyridoxal 5'-phosphate -> Phosphate + Pyridoxal  (cytosol)
   Genes: WP_035793587.1 or WP_035799101.1 or WP_035799161.1

29. Pyridoxal kinase, EC 2.7.1.35
   ATP + Pyridoxal -> ADP + H+ + Pyridoxal 5'-phosphate  (cytosol)

30. Pyridoxine 5-phosphate phosphatase, EC 3.1.3.74
   H2O + Pyridoxine 5'-phosphate -> Phosphate + Pyridoxine  (cytosol)
   Genes: WP_035793587.1 or WP_035799161.1

31. Pyridoxine kinase, EC 2.7.1.35
   ATP + Pyridoxine -> ADP + H+ + Pyridoxine 5'-phosphate  (cytosol)

32. Thiazole phosphate synthesis
   ATP + L-Cysteine + 1-deoxy-D-xylulose 5-phosphate + L-Tyrosine -> 4-Methyl-5-(2-phosphoethyl)-thiazole + L-Alanine + AMP + CO2 + H+ + H2O + Diphosphate + 4-Hydroxy-benzyl alcohol  (cytosol)
   Genes: WP_035805552.1 or WP_083975701.1

33. Thiamine-phosphate diphosphorylase, EC 2.5.1.3
   2-Methyl-4-amino-5-hydroxymethylpyrimidine diphosphate + 4-Methyl-5-(2-phosphoethyl)-thiazole + H+ -> Diphosphate + Thiamin monophosphate  (cytosol)
   Genes: WP_035805544.1 or WP_051966639.1

34. Thiamine-phosphate kinase, EC 2.7.4.16
   ATP + Thiamin monophosphate -> ADP + Thiamine diphosphate  (cytosol)
   Genes: WP_035797779.1

35. Acidphosphatase, EC 3.1.3.2
   2 H2O + Thiamine diphosphate -> H+ + 2 Phosphate + Thiamin  (cytosol)
   Genes: WP_063772037.1

36. S-adenosylmethione:2-demethylmenaquinone methyltransferase
   2-Demethylmenaquinone 8 + S-Adenosyl-L-methionine -> S-Adenosyl-L-homocysteine + H+ + Menaquinone 8  (cytosol)
   Genes: WP_035798292.1

37. 4-amino-2-methyl-5-phosphomethylpyrimidine synthetase
   5-amino-1-(5-phospho-D-ribosyl)imidazole + H2O -> 4-Amino-2-methyl-5-phosphomethylpyrimidine + 2 Formate + 4 H+  (cytosol)
   Genes: WP_035799218.1

38. Phosphomethylpyrimidine kinase, EC 2.7.4.7
   4-Amino-2-methyl-5-phosphomethylpyrimidine + ATP -> 2-Methyl-4-amino-5-hydroxymethylpyrimidine diphosphate + ADP  (cytosol)
   Genes: WP_051966639.1

39. 2-Methyl-4-amino-5-hydroxymethylpyrimidine diphosphatase
   2-Methyl-4-amino-5-hydroxymethylpyrimidine diphosphate + H2O -> 4-Amino-2-methyl-5-phosphomethylpyrimidine + H+ + Phosphate  (cytosol)
   Genes: WP_035799101.1

40. 4-amino-2-methyl-5-phosphomethylpyrimidine synthetase
   5-amino-1-(5-phospho-D-ribosyl)imidazole + H2O + NAD+ -> 4-Amino-2-methyl-5-phosphomethylpyrimidine + 2 Formate + 3 H+ + NADH  (cytosol)
   Genes: WP_035799218.1

41. 5-amino-6-(5-phosphoribosylamino)uracil reductase, EC 1.1.1.193
   5-Amino-6-(5'-phosphoribosylamino)uracil + H+ + NADPH -> 5-Amino-6-(5'-phosphoribitylamino)uracil + NADP+  (cytosol)
   Genes: WP_035794141.1 or WP_035798295.1

42. Pyrimidine phosphatase, EC 3.1.3.-
   5-Amino-6-(5'-phosphoribitylamino)uracil + H2O -> 4-(1-D-Ribitylamino)-5-aminouracil + Phosphate  (cytosol)

43. Riboflavin synthase, EC 2.5.1.78
   4-(1-D-Ribitylamino)-5-aminouracil + 3,4-dihydroxy-2-butanone 4-phosphate -> 6,7-Dimethyl-8-(1-D-ribityl)lumazine + 2 H2O + Phosphate  (cytosol)
   Genes: WP_035795475.1 and WP_035795479.1

44. Riboflavin synthase, EC 2.5.1.9
   2 6,7-Dimethyl-8-(1-D-ribityl)lumazine -> 4-(1-D-Ribitylamino)-5-aminouracil + Riboflavin  (cytosol)
   Genes: WP_035795475.1 and WP_035795479.1

45. Riboflavin kinase, EC 2.7.1.26
   ATP + Riboflavin -> ADP + FMN + H+  (cytosol)
   Genes: WP_035794054.1 or WP_035804805.1

46. FMN adenylyltransferase, EC 2.7.7.2
   ATP + FMN + H+ -> FAD + Diphosphate  (cytosol)
   Genes: WP_035794054.1

47. FMN reductase, EC 1.5.1.42
   FMN + H+ + NADH -> Reduced FMN + NAD+  (cytosol)
   Genes: WP_035792541.1

48. Aspartate 1-decarboxylase, EC 4.1.1.15
   L-Aspartate + H+ -> Beta-Alanine + CO2  (cytosol)
   Genes: WP_035800654.1 or WP_051966481.1

49. Pantothenate synthase, EC 6.3.2.1
   Beta-Alanine + ATP + (R)-Pantoate -> AMP + H+ + (R)-Pantothenate + Diphosphate  (cytosol)
   Genes: WP_035794479.1 or WP_035800657.1

50. Pantothenate kinase, EC 2.7.1.33
   ATP + (R)-Pantothenate -> D-4'-Phosphopantothenate + ADP + H+  (cytosol)
   Genes: WP_035800650.1 or WP_083975182.1

51. Phosphopantothenate-cysteine ligase, EC 6.3.2.5
   D-4'-Phosphopantothenate + CTP + L-Cysteine -> N-((R)-4-Phosphopantothenoyl)-L-cysteine + CMP + H+ + Diphosphate  (cytosol)
   Genes: WP_035795750.1

52. Phosphopantothenoylcysteine decarboxylase, EC 4.1.1.36
   N-((R)-4-Phosphopantothenoyl)-L-cysteine + H+ -> CO2 + Pantetheine 4'-phosphate  (cytosol)
   Genes: WP_035795750.1

53. Pantetheine-phosphate adenylyltransferase, EC 2.7.7.3
   ATP + H+ + Pantetheine 4'-phosphate -> Dephospho-CoA + Diphosphate  (cytosol)
   Genes: WP_035797769.1

54. Dephospho-CoA kinase, EC 2.7.1.24
   ATP + Dephospho-CoA -> ADP + CoA + H+  (cytosol)
   Genes: WP_035805355.1

55. L-aspartate oxidase, EC 1.5.99
   L-Aspartate + Fumarate -> H+ + Iminoaspartate + Succinate  (cytosol)
   Genes: WP_083975158.1

56. Quinolinate synthase, EC 2.5.1.72
   Dihydroxyacetone phosphate + Iminoaspartate -> 2 H2O + Phosphate + Quinolinate  (cytosol)
   Genes: WP_051967734.1

57. Nicotinate-nucleotide diphosphorylase (carboxylating), EC 2.4.2.19
   2 H+ + 5-Phospho-alpha-D-ribose 1-diphosphate + Quinolinate -> CO2 + Nicotinate D-ribonucleotide + Diphosphate  (cytosol)
   Genes: WP_035800652.1

58. Biotin synthase, EC 2.8.1.6
   Dethiobiotin + 2 Sulfur <-> Biotin + Hydrogen sulfide  (cytosol)
   Genes: WP_035795152.1

59. Cobinamide adenyltransferase, EC 2.5.1.17
   ATP + Cobinamide + H+ <-> Adenosyl cobinamide + Inorganic triphosphate  (cytosol)
   Genes: WP_035794304.1

60. Cob(I)alamin adenosyltransferase, EC 2.5.1.17
   ATP + Cob(I)alamin + H+ <-> Adenosylcobalamin + Inorganic triphosphate  (cytosol)
   Genes: WP_035794304.1

61. Cobinamide adenyltransferase
   ATP + Cobinamide + H2O -> Adenosyl cobinamide + Phosphate + Diphosphate  (cytosol)

62. Cob(I)alamin adenosyltransferase, EC 2.5.1.17
   ATP + Cob(I)alamin + H2O -> Adenosylcobalamin + Phosphate + Diphosphate  (cytosol)

63. Cyclic pyranopterin monophosphate synthase, EC 4.1.99.18
   GTP + H2O -> Cyclic pyranopterin monophosphate + Diphosphate  (cytosol)
   Genes: (WP_035794374.1 and WP_083974844.1) or (WP_035805270.1 and WP_083974844.1)

64. Molybdopterin synthase
   Cyclic pyranopterin monophosphate + Cu2+ + 2 MoaD Protein with thiocarboxylate -> 5 H+ + 2 MoaD Protein with carboxylate + Molybdopterin  (cytosol)

65. Molybdopterin synthase sulfurylase
   ATP + H+ + MoaD Protein with carboxylate -> MoaD Protein with bound AMP + Diphosphate  (cytosol)

66. MoaD sulfuration (nadh, assumed)
   IscS with bound sulfur + MoaD Protein with bound AMP + NADH -> AMP + IscS sulfur acceptor protein + MoaD Protein with thiocarboxylate + NAD+  (cytosol)

67. ISC Cysteine desulfuration
   L-Cysteine + IscS sulfur acceptor protein -> L-Alanine + IscS with bound sulfur  (cytosol)
   Genes: WP_035797846.1

68. Molybdopterin adenylyltransferase, EC 2.7.7.75
   ATP + H+ + Molybdopterin -> Adenylated molybdopterin + Diphosphate  (cytosol)
   Genes: WP_035798531.1

69. Bis-molybdenum cofactor synthase
   Molybdenum cofactor + Adenylated molybdopterin -> AMP + Bis-molybdenum cofactor + Cu2+  (cytosol)
   Genes: WP_035798534.1

70. Bis-molybdopterin guanine dinucleotide synthase (single GDP)
   Bis-molybdenum cofactor + GTP + H+ -> Bis-molybdopterin mono-guanine dinucleotide + Diphosphate  (cytosol)
   Genes: WP_035805272.1

71. Bis-molybdopterin guanine dinucleotide synthase
   Bis-molybdopterin mono-guanine dinucleotide + GTP + H+ -> Bis-molybdopterin guanine dinucleotide + Diphosphate  (cytosol)
   Genes: WP_035805272.1

72. Molybdenum cofactor synthase
   2 H+ + Molybdate + Adenylated molybdopterin -> AMP + Cu2+ + H2O + Molybdenum cofactor  (cytosol)
   Genes: WP_035798534.1

73. 3,4-Dihydroxy-2-butanone-4-phosphate synthase, EC 4.1.99.12
   D-Ribulose 5-phosphate -> 3,4-dihydroxy-2-butanone 4-phosphate + Formate + H+  (cytosol)
   Genes: WP_083975437.1

74. Erythrose 4-phosphate dehydrogenase, EC 1.2.1.72
   D-Erythrose 4-phosphate + H2O + NAD+ <-> 4-Phospho-D-erythronate + 2 H+ + NADH  (cytosol)
   Genes: WP_035794158.1

75. Erythronate 4-phosphate (4per) dehydrogenase, EC 1.1.1.290
   4-Phospho-D-erythronate + NAD+ <-> H+ + NADH + 2-Oxo-3-hydroxy-4-phosphobutanoate  (cytosol)

76. O-Phospho-4-hydroxy-L-threonine:2-oxoglutarate aminotransferase, EC 2.6.1.52
   L-Glutamate + 2-Oxo-3-hydroxy-4-phosphobutanoate <-> 2-Oxoglutarate + O-Phospho-4-hydroxy-L-threonine  (cytosol)
   Genes: WP_035798709.1

77. 2-succinyl-5-enolpyruvyl-6-hydroxy-3-cyclohexene-1-carboxylate synthase, EC 2.2.1.9
   2-Oxoglutarate + H+ + Isochorismate -> 2-succinyl-5-enolpyruvyl-6-hydroxy-3-cyclohexene-1-carboxylate + CO2  (cytosol)

78. 2-succinyl-6-hydroxy-2,4-cyclohexadiene 1-carboxylate synthase, EC 4.2.99.20
   2-succinyl-5-enolpyruvyl-6-hydroxy-3-cyclohexene-1-carboxylate -> 2-Succinyl-6-hydroxy-2,4-cyclohexadiene-1-carboxylate + Pyruvate  (cytosol)
   Genes: WP_035799911.1

79. O-succinylbenzoate-CoA synthase, EC 4.2.1.113
   2-Succinyl-6-hydroxy-2,4-cyclohexadiene-1-carboxylate -> H2O + O-Succinylbenzoate  (cytosol)
   Genes: WP_051967561.1

80. O-succinylbenzoate-CoA ligase, EC 6.2.1.26
   ATP + CoA + O-Succinylbenzoate -> AMP + Diphosphate + O-Succinylbenzoyl-CoA  (cytosol)
   Genes: WP_035795340.1 or WP_035795947.1

81. 4-Hydroxy-L-threonine synthase, EC 4.2.3.1
   H2O + O-Phospho-4-hydroxy-L-threonine -> 4-Hydroxy-L-threonine + Phosphate  (cytosol)
   Genes: WP_035797971.1

82. 4-Hydroxy-L-threonine kinase, EC 2.7.1
   4-Hydroxy-L-threonine + ATP -> ADP + H+ + O-Phospho-4-hydroxy-L-threonine  (cytosol)

83. FAD reductase, EC 1.5.1.45
   FAD + H+ + NADH -> FADH2 + NAD+  (cytosol)
   Genes: WP_035798805.1

84. Gamma-glutamylcysteine synthetase, EC 6.3.2.2
   ATP + L-Cysteine + L-Glutamate -> ADP + Gamma-L-Glutamyl-L-cysteine + H+ + Phosphate  (cytosol)
   Genes: WP_051966603.1

85. Glutathione synthetase, EC 6.3.2.3
   ATP + Gamma-L-Glutamyl-L-cysteine + Glycine -> ADP + Reduced glutathione + H+ + Phosphate  (cytosol)

86. Glutathione oxidoreductase, EC 1.8.1.7
   Oxidized glutathione + H+ + NADPH <-> 2 Reduced glutathione + NADP+  (cytosol)

87. Glutathione hydralase (periplasmic), EC 3.4.19, 3.4.19.13
   Reduced glutathione + H2O -> Cys-Gly + L-Glutamate  (periplasm)

88. GTP cyclohydrolase I, EC 3.5.4.16
   GTP + H2O -> 2-Amino-4-hydroxy-6-(erythro-1,2,3-trihydroxypropyl)dihydropteridine triphosphate + Formate + H+  (cytosol)
   Genes: WP_035798818.1

89. Dihydroneopterin triphosphate pyrophosphatase, EC 3.6.1.67
   2-Amino-4-hydroxy-6-(erythro-1,2,3-trihydroxypropyl)dihydropteridine triphosphate + H2O -> Dihydroneopterin monophosphate + H+ + Diphosphate  (cytosol)
   Genes: WP_035793987.1 or WP_035798290.1 or WP_051966357.1 or WP_051966934.1 or WP_051967427.1 or WP_083974726.1 or WP_083975742.1

90. Dihydroneopterin monophosphate dephosphorylase, EC 3.6.1.-
   Dihydroneopterin monophosphate + H2O -> Dihydroneopterin + Phosphate  (cytosol)
   Genes: WP_035793987.1 or WP_051966426.1 or WP_083974726.1 or WP_083975353.1

91. Dihydroneopterin aldolase reversible, EC 4.1.2.25
   Dihydroneopterin <-> 6-hydroxymethyl dihydropterin + Glycolaldehyde  (cytosol)
   Genes: WP_035801807.1

92. 6-hydroxymethyl-dihydropterin pyrophosphokinase, EC 2.7.6.3
   6-hydroxymethyl dihydropterin + ATP -> 6-hydroxymethyl-dihydropterin pyrophosphate + AMP + H+  (cytosol)
   Genes: WP_035798815.1

93. GTP diphosphokinase, EC 2.7.6.5
   ATP + GTP -> AMP + Guanosine 3'-diphosphate 5'-triphosphate + H+  (cytosol)
   Genes: WP_051966447.1

94. Guanosine 3'-diphosphate 5'-triphosphate 3'-diphosphatase, EC 3.1.7.2
   Guanosine 3'-diphosphate 5'-triphosphate + H2O -> GTP + Diphosphate  (cytosol)
   Genes: WP_035798427.1

95. Guanosine-5'-triphosphate,3'-diphosphate diphosphatase, EC 3.6.1.40
   Guanosine 3'-diphosphate 5'-triphosphate + H2O -> H+ + Phosphate + Guanosine 3',5'-bis(diphosphate)  (cytosol)

96. Guanosine-3',5'-bis(diphosphate) 3'-diphosphatase, EC 3.1.7.2
   H2O + Guanosine 3',5'-bis(diphosphate) -> GDP + Diphosphate  (cytosol)
   Genes: WP_035798427.1

97. Hydroxyethylthiazole kinase, EC 2.7.1.50
   4-Methyl-5-(2-hydroxyethyl)-thiazole + ATP -> 4-Methyl-5-(2-phosphoethyl)-thiazole + ADP + H+  (cytosol)

98. Hydroxymethylpyrimidine kinase (ATP), EC 2.7.1.49
   4-Amino-5-hydroxymethyl-2-methylpyrimidine + ATP -> 4-Amino-2-methyl-5-phosphomethylpyrimidine + ADP + H+  (cytosol)
   Genes: WP_051966639.1

99. Isochorismate synthase, EC 5.4.4.2
   Chorismate <-> Isochorismate  (cytosol)

100. Isochorismatase, EC 3.3.2.1
   H2O + Isochorismate -> 2,3-Dihydro-2,3-dihydroxybenzoate + Pyruvate  (cytosol)
   Genes: WP_051965554.1

101. 2,3-dihydro-2,3-dihydroxybenzoate dehydrogenase, EC 1.3.1.28
   2,3-Dihydro-2,3-dihydroxybenzoate + NAD+ <-> 2,3-Dihydroxybenzoate + H+ + NADH  (cytosol)
   Genes: WP_035797840.1

102. 2,3-dihydroxybenzoate adenylate synthase, EC 2.7.7.58
   2,3-Dihydroxybenzoate + ATP + H+ -> (2,3-Dihydroxybenzoyl)adenylate + Diphosphate  (cytosol)
   Genes: WP_083974652.1

103. Enterochelin synthase
   3 (2,3-Dihydroxybenzoyl)adenylate + 3 L-seryl-AMP -> 6 AMP + Enterochelin + 9 H+  (cytosol)
   Genes: WP_035793745.1

104. 3-methyl-2-oxobutanoate hydroxymethyltransferase, EC 2.1.2.11
   3-Methyl-2-oxobutanoate + H2O + 5,10-Methylenetetrahydrofolate -> 2-Dehydropantoate + 5,6,7,8-Tetrahydrofolate  (cytosol)
   Genes: WP_083975732.1

105. 2-dehydropantoate 2-reductase, EC 1.1.1.169
   2-Dehydropantoate + H+ + NADPH -> NADP+ + (R)-Pantoate  (cytosol)
   Genes: WP_035791745.1 or WP_035797819.1 or WP_035804257.1

106. NAD diphosphatase, EC 3.6.1.9
   H2O + NAD+ -> AMP + 2 H+ + NMN  (cytosol)
   Genes: WP_035797836.1 or WP_035801489.1

107. NMN nucleosidase, EC 3.2.2.14
   H2O + NMN -> H+ + Nicotinamide + Alpha-D-Ribose 5-phosphate  (cytosol)

108. Nicotinamidase, EC 3.5.1.19
   H2O + Nicotinamide -> Nicotinate + Ammonium  (cytosol)
   Genes: WP_035793520.1 or WP_035796759.1 or WP_035799586.1

109. NAD kinase, EC 2.7.1.23
   ATP + NAD+ -> ADP + H+ + NADP+  (cytosol)
   Genes: WP_035794442.1

110. NAD synthase (nh3), EC 6.3.1.5
   ATP + Deamino-NAD+ + Ammonium -> AMP + H+ + NAD+ + Diphosphate  (cytosol)
   Genes: WP_035795098.1 or WP_035805777.1

111. Ribosylnicotinamide kinase, EC 2.7.1.22
   ATP + N Ribosylnicotinamide C11H15N2O5 -> ADP + H+ + NMN  (cytosol)
   Genes: WP_035794982.1

112. (L-seryl)adenylate synthase
   ATP + H+ + L-Serine <-> Diphosphate + L-seryl-AMP  (cytosol)
   Genes: WP_035799582.1 or WP_035804918.1 or WP_035805136.1 or WP_051966377.1 or WP_083975447.1

113. Coproporphyrinogen oxidase (O2 required), EC 1.3.3.3
   Coproporphyrinogen III + 2 H+ + O2 -> 2 CO2 + 2 H2O + Protoporphyrinogen IX  (cytosol)
   Genes: WP_035806124.1

114. Protoporphyrinogen oxidase (aerobic), EC 1.3.3.4
   1.5 O2 + Protoporphyrinogen IX -> 3 H2O + Protoporphyrin  (cytosol)
   Genes: WP_035794134.1 or WP_035797960.1

115. Ferrochelatase, EC 4.99.1.1
   Fe2+ + Protoporphyrin -> 2 H+ + Protoheme  (cytosol)
   Genes: WP_035797601.1

116. Glutamate-1-semialdehyde aminotransferase, EC 5.4.3.8
   L-Glutamate 1-semialdehyde <-> 5-Amino-4-oxopentanoate  (cytosol)
   Genes: WP_035800712.1

117. Porphobilinogen synthase, EC 4.2.1.24
   2 5-Amino-4-oxopentanoate -> H+ + 2 H2O + Porphobilinogen  (cytosol)
   Genes: WP_051967001.1

118. Hydroxymethylbilane synthase, EC 4.3.1.8
   H2O + 4 Porphobilinogen -> Hydroxymethylbilane + 4 Ammonium  (cytosol)
   Genes: WP_051967194.1 or WP_051967635.1

119. Uroporphyrinogen-III synthase, EC 4.2.1.75
   Hydroxymethylbilane -> H2O + Uroporphyrinogen III  (cytosol)
   Genes: WP_035800685.1 or WP_051966293.1

120. Uroporphyrinogen methyltransferase, EC 2.1.1.107
   2 S-Adenosyl-L-methionine + Uroporphyrinogen III -> 2 S-Adenosyl-L-homocysteine + Dihydrosirohydrochlorin + H+  (cytosol)
   Genes: WP_035795889.1

121. Sirohydrochlorin dehydrogenase (NAD), EC 1.3.1.76
   Dihydrosirohydrochlorin + NAD+ -> H+ + NADH + Sirohydrochlorin  (cytosol)
   Genes: WP_035795889.1

122. Sirohydrochlorin ferrochelatase, EC 4.99.1.4
   Fe2+ + Sirohydrochlorin -> 3 H+ + Siroheme  (cytosol)
   Genes: WP_035795889.1

123. SHCHD3
   Dihydrosirohydrochlorin + NAD+ -> H+ + NADH + Sirohydrochlorin 2  (cytosol)
   Genes: WP_035795889.1

124. Uroporphyrinogen decarboxylase (uroporphyrinogen III), EC 4.1.1.37
   4 H+ + Uroporphyrinogen III -> 4 CO2 + Coproporphyrinogen III  (cytosol)
   Genes: WP_035794132.1

125. Glutamyl-tRNA reductase, EC 1.2.1.70
   L-Glutamyl-tRNA(Glu) + H+ + NADPH -> L-Glutamate 1-semialdehyde + NADP+ + TRNA (Glu)  (cytosol)
   Genes: WP_051967000.1

126. Glutamyl-tRNA synthetase, EC 6.1.1.24
   ATP + L-Glutamate + TRNA (Glu) -> AMP + L-Glutamyl-tRNA(Glu) + Diphosphate  (cytosol)

Genes: WP_035799101.1, WP_035797971.1, WP_035795662.1, WP_035800884.1, WP_051966302.1, WP_083974900.1, WP_051966444.1, WP_035805908.1, WP_035798292.1, WP_035803186.1, WP_035799218.1, WP_035794141.1, WP_035798295.1, WP_035800654.1, WP_051966481.1, WP_083975158.1, WP_035798534.1, WP_035805272.1, WP_035795152.1, WP_035794304.1, WP_035798499.1, WP_035794374.1, WP_083974844.1, WP_035805270.1, WP_035806124.1, WP_083975437.1, WP_035797840.1, WP_083974652.1, WP_035802305.1, WP_083975808.1, WP_035800731.1, WP_035800737.1, WP_035801807.1, WP_035801814.1, WP_051967123.1, WP_035804458.1, WP_083975801.1, WP_035798306.1, WP_035805361.1, WP_035793987.1, WP_051966426.1, WP_083974726.1, WP_083975353.1, WP_035798290.1, WP_051966357.1, WP_051966934.1, WP_051967427.1, WP_083975742.1, WP_035805355.1, WP_035791745.1, WP_035797819.1, WP_035804257.1, WP_035794028.1, WP_083974312.1, WP_035794158.1, WP_035793745.1, WP_035798805.1, WP_035797601.1, WP_035794054.1, WP_035792541.1, WP_035800712.1, WP_035798427.1, WP_051966603.1, WP_051967000.1, WP_035801562.1, WP_051967690.1, WP_035798818.1, WP_051966447.1, WP_051967194.1, WP_051967635.1, WP_051966639.1, WP_035798815.1, WP_035793587.1, WP_051965554.1, WP_035797846.1, WP_035804469.1, WP_063772120.1, WP_035804455.1, WP_035800499.1, WP_035800496.1, WP_083975732.1, WP_035798531.1, WP_035797836.1, WP_035801489.1, WP_035794442.1, WP_035795098.1, WP_035805777.1, WP_035793520.1, WP_035796759.1, WP_035799586.1, WP_035800652.1, WP_035801725.1, WP_035798709.1, WP_035794479.1, WP_035800657.1, WP_035801759.1, WP_035799161.1, WP_035800650.1, WP_083975182.1, WP_051967001.1, WP_035795750.1, WP_035794134.1, WP_035797960.1, WP_035797769.1, WP_051967734.1, WP_035804805.1, WP_035795475.1, WP_035795479.1, WP_035794982.1, WP_035799582.1, WP_035804918.1, WP_035805136.1, WP_051966377.1, WP_083975447.1, WP_035799911.1, WP_035795889.1, WP_035795340.1, WP_035795947.1, WP_051967561.1, WP_063772037.1, WP_035805552.1, WP_083975701.1, WP_035797779.1, WP_035805544.1, WP_035800685.1, WP_051966293.1, WP_035794132.1

Subsystem: Cofactor and Prosthetic Group Biosynthesis